A KEGG organism pathway
Organism: Ruoffia tabacinasalis (Prokaryotes > Bacteria > Bacilli > Ruoffia)
Genes are placed on KEGG's reference pathway by orthology. The organism may not use every step.
Only part of this genome's gene assignments is listed here.

[Genes]
- pfkA (VQP54_00740): 6-phosphofructokinase [K00850; EC 2.7.1.11]
- ppk1 (VQP54_04405): polyphosphate kinase [K00937; EC 2.7.4.1]
- eno (VQP54_11415): enolase 1/2/3 [K01689; EC 4.2.1.11]
- recQ (VQP54_10660): ATP-dependent DNA helicase RecQ [K03654; EC 5.6.2.4]
- groL (VQP54_08630): chaperonin GroEL [K04077; EC 5.6.1.7]
- VQP54_06575: helicase-related protein [K05592; EC 5.6.2.7]
- rnr (VQP54_11450): ribonuclease R [K12573; EC 3.1.13.1]
- VQP54_11470: ribonuclease J [K12574; EC 3.1.-.-]
- rny (VQP54_00690): ribonucrease Y [K18682; EC 3.1.-.-]

Name of this pathway: RNA degradation - Ruoffia tabacinasalis
KEGG pathway rtf03018
Class: Genetic Information Processing > Folding, sorting and degradation

The correct processing, quality control and turnover of cellular RNA molecules are critical to many aspects in the expression of genetic information. In eukaryotes, two major pathways of mRNA decay exist and both pathways are initiated by poly(A) shortening of the mRNA. In the 5' to 3' pathway, this is followed by decapping which then permits the 5' to 3' exonucleolytic degradation of transcripts. In the 3' to 5' pathway, the exosome, a large multisubunit complex, plays a key role. The exosome exists in archaeal cells, too. In bacteria, endoribonuclease E, a key enzyme involved in RNA decay and processing, organizes a protein complex called degradosome. RNase E or R interacts with the phosphate-dependent exoribonuclease polynucleotide phosphorylase, DEAD-box helicases, and additional factors in the RNA-degrading complex.
